Gibberellin biosynthesis I (non C-3, non C-13 hydroxylation)

Organism: Lathyrus sativus
Source: Plant Reactome R-LST-1119625; GO: gibberellin biosynthetic process (GO:0009686)

Inferred computationally, by protein orthology, from the curated rice pathway; names of forms and residue numbers follow that pathway's proteins.

Parent pathway: Hormone signaling, transport, and metabolism

Steps in order:

Step 1: GA12+O2+alpha-ketoglutarate->GA15+CO2+succinate
Equation: GA12 + O2 + 2OG → GA15 + CO2 + SUCCA
Location: cytosol
Where:
  GA12 = gibberellin A12
  2OG = 2-oxoglutarate(2-)
  GA15 = gibberellin A15 (diacid form)
  SUCCA = succinate(2-)
Next: step 2

Step 2: GA15+alpha-ketoglutarate+O2->GA24+succinate+CO2+H2O
Equation: GA15 + 2OG + O2 → GA24 + SUCCA + CO2 + H2O
Location: cytosol
Catalysed by: gibberellin 20-oxidase, 2-oxoglutarate-dependent dioxygenase activity (EC 1.14.11)
Where:
  GA24 = gibberellin A24
  gibberellin 20-oxidase = any of Homologues of gibberellin 2-beta-dioxygenase 7 (LOC_OS07G01340.1), Homologues of oxidoreductase (LOC_OS01G09300.1)
  Homologues of gibberellin 2-beta-dioxygenase 7 (LOC_OS07G01340.1) = any of gene-LATHSAT_LOCUS4720, gene-LATHSAT_LOCUS10292, gene-LATHSAT_LOCUS8249
  Homologues of oxidoreductase (LOC_OS01G09300.1) = any of gene-LATHSAT_LOCUS3521, gene-LATHSAT_LOCUS3608, gene-LATHSAT_LOCUS31444
Next: step 4, step 3

Step 3: GA24+O2+alpha-ketoglutarate->GA9+CO2+succinate
Equation: GA24 + O2 + 2OG → GA9 + CO2 + SUCCA
Location: cytosol
Where:
  GA9 = gibberellin A9

Step 4: GA24+O2+alpha-ketoglutarate->GA25+CO2+succinate
Equation: GA24 + O2 + 2OG → GA25 + CO2 + SUCCA
Location: cytosol
Where:
  GA25 = gibberellin A25

Members (6): gene-LATHSAT_LOCUS10292, gene-LATHSAT_LOCUS31444, gene-LATHSAT_LOCUS3521, gene-LATHSAT_LOCUS3608, gene-LATHSAT_LOCUS4720, gene-LATHSAT_LOCUS8249